One subsystem of EMBL GEMs Ureaplasma canigenitalium ATCC 51252, a genome-scale metabolic model of Ureaplasma canigenitalium ATCC 51252: 10 reactions and 7 genes.
The model file names no subsystems; reactions are grouped by the subsystem or pathway that their identifiers have in BiGG, VMH, KEGG or MetaCyc, so a group may be only a fragment of its pathway.

1. Enolase, EC 4.2.1.11
   D-Glycerate 2-phosphate <=> H2O + Phosphoenolpyruvate  (cytosol)
   Genes: WP_031488911.1

2. Pyruvate kinase, EC 2.7.1.40
   ADP + H+ + Phosphoenolpyruvate => ATP + Pyruvate  (cytosol)
   Genes: WP_051675853.1

3. L-lactate dehydrogenase, EC 1.1.1.27
   L-Lactate + Nicotinamide adenine dinucleotide <=> H+ + Nicotinamide adenine dinucleotide - reduced + Pyruvate  (cytosol)

4. Glucose-1-phosphatase, EC 3.1.3.10
   D-Glucose 1-phosphate + H2O => D-Glucose + Phosphate  (cytosol)

5. Hexokinase (D-glucose:ATP), EC 2.7.1.2
   ATP + D-Glucose => ADP + D-Glucose 6-phosphate + H+  (cytosol)

6. Phosphofructokinase, EC 2.7.1.11
   ATP + D-Fructose 6-phosphate => ADP + D-Fructose 1,6-bisphosphate + H+  (cytosol)
   Genes: WP_031488912.1

7. Fructose-bisphosphate aldolase, EC 4.1.2.13
   D-Fructose 1,6-bisphosphate <=> Dihydroxyacetone phosphate + Glyceraldehyde 3-phosphate  (cytosol)
   Genes: WP_031488876.1

8. Triose-phosphate isomerase, EC 5.3.1.1
   Dihydroxyacetone phosphate <=> Glyceraldehyde 3-phosphate  (cytosol)
   Genes: WP_031488908.1 or WP_031489189.1

9. Phosphoglycerate mutase, EC 5.4.2.12
   D-Glycerate 2-phosphate <=> 3-Phospho-D-glycerate  (cytosol)
   Genes: WP_031488909.1

10. Phosphoglycerate kinase, EC 2.7.2.3
   3-Phospho-D-glycerate + ATP <=> 3-Phospho-D-glyceroyl phosphate + ADP  (cytosol)
   Genes: WP_031489189.1

Genes: WP_031488911.1, WP_031488876.1, WP_031488912.1, WP_031489189.1, WP_031488909.1, WP_051675853.1, WP_031488908.1

Subsystem: Glycolysis / Gluconeogenesis